Lipid metabolism > lipid trafficking > endoplasmic reticulum-plastid lipid transfer > phospholipid transverse translocation > ALA-ALIS flippase complex > P4-type ATPase component ALA
Tarenaya hassleriana, MapMan bin assignment (PLAZA 5.0)

Identifier: 5.8.2.1.1.1
Parent bin: Lipid metabolism > lipid trafficking > endoplasmic reticulum-plastid lipid transfer > phospholipid transverse translocation > ALA-ALIS flippase complex

Genes assigned to this bin (13):
THA.LOC104805237 THA.LOC104806647 THA.LOC104810358 THA.LOC104812235 THA.LOC104813953 THA.LOC104815635 THA.LOC104816484 THA.LOC104819727 THA.LOC104821975 THA.LOC104823670 THA.LOC104824042 THA.LOC104825334 THA.LOC104826038
